Organism: Escherichia coli O139:H28 str. E24377A. Proteins placed by automatic annotation (unreviewed entries).

Sub-pathway: L-glutamate from L-proline
Step 2 of 2: L-glutamate gamma-semialdehyde dehydrogenase (EC 1.2.1.88); proline dehydrogenase (EC 1.5.5.2). Genes: putA (EcE24377A_1132, A7ZKB9)
  L-glutamate 5-semialdehyde + NAD(+) + H2O = L-glutamate + NADH + 2 H(+) [RHEA:30235]
  L-proline + a quinone = (S)-1-pyrroline-5-carboxylate + a quinol + H(+) [RHEA:23784]

Pathway: L-proline degradation into L-glutamate (amino-acid degradation) in Escherichia coli O139:H28 str. E24377A.
